Organism: Metabacillus indicus. Proteins placed by automatic annotation (unreviewed entries).

Sub-pathway: heme O from protoheme
Step 1 of 1: heme o synthase (EC 2.5.1.141). Genes: ctaB (GS18_0213600, A0A084GXQ4), ctaB (GS18_0204045, A0A084H3E3)
  heme b + (2E,6E)-farnesyl diphosphate + H2O = Fe(II)-heme o + diphosphate [RHEA:28070]

Pathway: heme O biosynthesis (porphyrin-containing compound metabolism) in Metabacillus indicus.
